Organism: Paecilomyces variotii. Proteins placed by automatic annotation (unreviewed entries).

Sub-pathway: acetyl-CoA from acetate
Step 1 of 2: acetate kinase (EC 2.7.2.1). Genes: C8Q69DRAFT_472720 (A0A443HQM9)
  acetate + ATP = acetyl phosphate + ADP [RHEA:11352]

Pathway: acetyl-CoA biosynthesis (metabolic intermediate biosynthesis) in Paecilomyces variotii.
